A KEGG organism pathway
Organism: Cavia porcellus (domestic guinea pig) (Eukaryotes > Animals > Mammals > Rodents)
Derived from the reference map by orthology, which does not show that the pathway is active here.

Reactions
- Capecitabine (JAN/USP/INN) => 5'-Deoxy-5-fluorocytidine. Capecitabine + H2O <=> 5'-Deoxy-5-fluorocytidine + 1-Pentanol + CO2 (R08220, EC 3.1.1.1). Catalysed by carboxylesterase 1: Ces1d (100379237), 100717197, 100717473, 100721835, 100730472; carboxylesterase 2: 100714126, 100724941, 100734360.
- 5'-Deoxy-5-fluorocytidine => Doxifluridine (JP19/INN). 5'-Deoxy-5-fluorocytidine + H2O <=> 5'-Deoxy-5-fluorouridine + Ammonia (R08221, EC 3.5.4.5). Catalysed by cytidine deaminase: Cda (100720529).
- Doxifluridine (JP19/INN) => Fluorouracil (JP19/USP/INN). 5'-Deoxy-5-fluorouridine + Orthophosphate <=> 5-FU + 5-Deoxyribose-1-phosphate (R08222, EC 2.4.2.4). Catalysed by thymidine phosphorylase: Tymp (100724698).
- Fluorouracil (JP19/USP/INN) => 5,6-Dihydro-5-fluorouracil. 5-FU + NADPH + H+ <=> 5,6-Dihydro-5-fluorouracil + NADP+ (R08226, EC 1.3.1.2). Catalysed by dihydropyrimidine dehydrogenase (NADP+): Dpyd (100727906).
- 5,6-Dihydro-5-fluorouracil => alpha-Fluoro-beta-ureidopropionic acid. 5,6-Dihydro-5-fluorouracil + H2O <=> alpha-Fluoro-beta-ureidopropionic acid (R08227, EC 3.5.2.2). Catalysed by dihydropyrimidinase: Dpys (100717795).
- alpha-Fluoro-beta-ureidopropionic acid => alpha-Fluoro-beta-alanine. alpha-Fluoro-beta-ureidopropionic acid + H2O <=> alpha-Fluoro-beta-alanine + CO2 + Ammonia (R08228, EC 3.5.1.6). Catalysed by beta-ureidopropionase: Upb1 (100724141).
- Fluorouracil (JP19/USP/INN) <=> 5-Fluorouridine. 5-FU + alpha-D-Ribose 1-phosphate <=> 5-Fluorouridine + Orthophosphate (R08229, EC 2.4.2.3). Catalysed by uridine phosphorylase: Upp2 (100720662), Upp1 (100727838).
- 5-Fluorouridine => 5-Fluorouridine monophosphate. 5-Fluorouridine + ATP <=> 5-Fluorouridine monophosphate + ADP (R08232, EC 2.7.1.48). Catalysed by uridine kinase: Uckl1 (100728011), Uck1 (100728243), Uck2 (100733408).
- 5-Fluorouridine monophosphate => 5-Fluorouridine diphosphate. ATP + 5-Fluorouridine monophosphate <=> ADP + 5-Fluorouridine diphosphate (R11891, EC 2.7.4.14). Catalysed by UMP-CMP kinase: Cmpk1 (100712683).
- 5-Fluorouridine diphosphate => 5-Fluorodeoxyuridine diphosphate. 5-Fluorodeoxyuridine diphosphate + Thioredoxin disulfide + H2O <=> 5-Fluorouridine diphosphate + Thioredoxin (R11893, EC 1.17.4.1). Catalysed by ribonucleoside-diphosphate reductase subunit M1: Rrm1 (100728488), 111754150; ribonucleoside-diphosphate reductase subunit M2: Rrm2 (100715474), Rrm2b (100715485).
- 5-Fluorodeoxyuridine diphosphate => 5-Fluorodeoxyuridine triphosphate. ATP + 5-Fluorodeoxyuridine diphosphate <=> ADP + 5-Fluorodeoxyuridine triphosphate (R11895, EC 2.7.4.6). Catalysed by nucleoside-diphosphate kinase: Nme1 (100379567), Nme7 (100715313), Nme4 (100719085), Nme6 (100725952), Nme3 (100729023), 106027056.
- 5-Fluorodeoxyuridine triphosphate => 5-Fluorodeoxyuridine monophosphate. 5-Fluorodeoxyuridine triphosphate + H2O <=> 5-Fluorodeoxyuridine monophosphate + Diphosphate (R11896, EC 3.6.1.23). Catalysed by dUTP diphosphatase: Dut (100717103).
- 5-Fluorodeoxyuridine monophosphate => 5-Fluorodeoxyuridine diphosphate. ATP + 5-Fluorodeoxyuridine monophosphate <=> ADP + 5-Fluorodeoxyuridine diphosphate (R11892, EC 2.7.4.14). Catalysed by UMP-CMP kinase: Cmpk1.
- 5-Fluorouridine diphosphate => 5-Fluorouridine triphosphate. ATP + 5-Fluorouridine diphosphate <=> ADP + 5-Fluorouridine triphosphate (R11894, EC 2.7.4.6). Catalysed by nucleoside-diphosphate kinase: Nme1, Nme7, Nme4, Nme6, Nme3, 106027056.
- Fluorouracil (JP19/USP/INN) <=> Floxuridine (USP/INN). 5-FU + 2-Deoxy-D-ribose 1-phosphate <=> 5-Fluorodeoxyuridine + Orthophosphate (R08230, EC 2.4.2.4). Catalysed by thymidine phosphorylase: Tymp.
- Floxuridine (USP/INN) => 5-Fluorodeoxyuridine monophosphate. 5-Fluorodeoxyuridine + ATP <=> 5-Fluorodeoxyuridine monophosphate + ADP (R08233, EC 2.7.1.21). Catalysed by thymidine kinase: Tk2 (100727406), Tk1 (100730805).
- Fluorouracil (JP19/USP/INN) => 5-Fluorouridine monophosphate. 5-FU + 5-Phospho-alpha-D-ribose 1-diphosphate <=> 5-Fluorouridine monophosphate + Diphosphate (R08231, EC 2.4.2.10). Catalysed by uridine monophosphate synthetase: Umps (100726089).
- Mercaptopurine (INN) => 6-Thiourate. 6-Mercaptopurine + 2 H2O + 2 Oxygen <=> 6-Thiourate + 2 Hydrogen peroxide (R08235, EC 1.17.3.2). Catalysed by xanthine dehydrogenase/oxidase: Xdh (100731391).
- Mercaptopurine (INN) => 6-Methylmercaptopurine. 6-Mercaptopurine + S-Adenosyl-L-methionine <=> 6-Methylmercaptopurine + S-Adenosyl-L-homocysteine (R08236, EC 2.1.1.67). Catalysed by thiopurine S-methyltransferase: Tpmt (100722156).
- 6-Methylmercaptopurine => 6-Methylthiopurine 5'-monophosphate ribonucleotide. 6-Methylmercaptopurine + 5-Phospho-alpha-D-ribose 1-diphosphate <=> 6-Methylthiopurine 5'-monophosphate ribonucleotide + Diphosphate (R08238, EC 2.4.2.8). Catalysed by hypoxanthine phosphoribosyltransferase: Hprt1 (100727355).
- Mercaptopurine (INN) => 6-Thioinosine-5'-monophosphate. 6-Mercaptopurine + 5-Phospho-alpha-D-ribose 1-diphosphate <=> 6-Thioinosine-5'-monophosphate + Diphosphate (R08237, EC 2.4.2.8). Catalysed by hypoxanthine phosphoribosyltransferase: Hprt1.
- 6-Thioinosine-5'-monophosphate => 6-Methylthiopurine 5'-monophosphate ribonucleotide. 6-Thioinosine-5'-monophosphate + S-Adenosyl-L-methionine <=> 6-Methylthiopurine 5'-monophosphate ribonucleotide + S-Adenosyl-L-homocysteine (R08239, EC 2.1.1.67). Catalysed by thiopurine S-methyltransferase: Tpmt.
- 6-Thioinosine-5'-monophosphate => 6-Thioxanthine 5'-monophosphate. 6-Thioinosine-5'-monophosphate + NAD+ + H2O <=> 6-Thioxanthine 5'-monophosphate + NADH + H+ (R08240, EC 1.1.1.205). Catalysed by IMP dehydrogenase: Impdh1 (100717020), Impdh2 (100730768).
- 6-Thioxanthine 5'-monophosphate => 6-Thioguanosine monophosphate. 6-Thioxanthine 5'-monophosphate + ATP + L-Glutamine + H2O <=> 6-Thioguanosine monophosphate + AMP + Diphosphate + L-Glutamate (R08244, EC 6.3.5.2). Catalysed by GMP synthase (glutamine-hydrolysing): Gmps (100726973).
- 6-Thioguanosine monophosphate => 6-Methylthioguanosine monophosphate. 6-Thioguanosine monophosphate + S-Adenosyl-L-methionine <=> 6-Methylthioguanosine monophosphate + S-Adenosyl-L-homocysteine (R08246, EC 2.1.1.67). Catalysed by thiopurine S-methyltransferase: Tpmt.
- 6-Mercaptopurine ribonucleoside triphosphate => 6-Thioinosine-5'-monophosphate. 6-Mercaptopurine ribonucleoside triphosphate + H2O <=> 6-Thioinosine-5'-monophosphate + Diphosphate (R08243, EC 3.6.1.66). Catalysed by XTP/dITP diphosphohydrolase: Itpa (100718887).
- Tioguanine (INN) => 6-Thioguanosine monophosphate. Thioguanine + 5-Phospho-alpha-D-ribose 1-diphosphate <=> 6-Thioguanosine monophosphate + Diphosphate (R08245, EC 2.4.2.8). Catalysed by hypoxanthine phosphoribosyltransferase: Hprt1.
- Isoniazid (JP19/USP/INN) => N-Acetylisoniazid. Acetyl-CoA + Isoniazid <=> CoA + N-Acetylisoniazid (R08248, EC 2.3.1.5). Catalysed by arylamine N-acetyltransferase: 100723784, Nat1 (100724067), 100724343.
- N-Acetylisoniazid => Isonicotinic acid + Acetylhydrazine. N-Acetylisoniazid + H2O <=> Acetylhydrazine + Isonicotinic acid (R08249, EC 3.1.1.1). Catalysed by carboxylesterase 1: Ces1d, 100717197, 100717473, 100721835, 100730472.
- Acetylhydrazine => N,N'-Diacetylhydrazine. Acetyl-CoA + Acetylhydrazine <=> CoA + N,N'-Diacetylhydrazine (R08250, EC 2.3.1.5). Catalysed by arylamine N-acetyltransferase: 100723784, Nat1, 100724343.
- Hydrazine => Acetylhydrazine. Acetyl-CoA + Hydrazine <=> CoA + Acetylhydrazine (R11902, EC 2.3.1.5). Catalysed by arylamine N-acetyltransferase: 100723784, Nat1, 100724343.
- Acetylhydrazine => Hepatotoxins. Acetylhydrazine + NADPH + H+ + Oxygen <=> Hepatotoxins + NADP+ + H2O (R11904, EC 1.14.14.-). Catalysed by cytochrome P450 family 2 subfamily E1: 100727914.
- Hepatotoxins => R-S-Glutathione. Hepatotoxins + Glutathione <=> R-S-Glutathione (R11905, EC 2.5.1.18). Catalysed by glutathione S-transferase: Gstm2 (100379537), 100379542, 100713029, 100714931, 100715394, 100715674, 100717041, 100717315, 100717598, 100720364, Gsto1 (100720637), 100722580, Mgst2 (100730296), Gstm4 (100731426), 100731896, Mgst3 (100732012), 100732167, Gsta4 (100732190), Gstm3 (100732625), Mgst1 (100736210); glutathione S-transferase P: Gstp1 (100734245).
- Isoniazid (JP19/USP/INN) => Hydrazine + Isonicotinic acid. Isoniazid + H2O <=> Isonicotinic acid + Hydrazine (R08251, EC 3.1.1.1). Catalysed by carboxylesterase 1: Ces1d, 100717197, 100717473, 100721835, 100730472.
- Irinotecan (INN) => SN-38. Irinotecan + H2O <=> SN-38 + 1,4'-Bipiperidine-1'-carboxylic acid (R08255, EC 3.1.1.1). Catalysed by carboxylesterase 1: Ces1d, 100717197, 100717473, 100721835, 100730472; carboxylesterase 2: 100714126, 100724941, 100734360.
- SN-38 => SN38 glucuronide. SN-38 + UDP-glucuronate <=> SN38 glucuronide + UDP (R08259, EC 2.4.1.17). Catalysed by glucuronosyltransferase: 100135631, Ugt2b22 (100379241), Ugt2b21 (100379243), 100717542, 100719992, 100720542, 100721081, 100721353, 100721632, 100723893, 100724446, 100725815, 100726256, 100726717, 100726785, 100726998, 100727060, 100731122, 106026682.
- SN38 glucuronide => SN-38. SN38 glucuronide + H2O <=> SN-38 + D-Glucuronate (R08260, EC 3.2.1.31). Catalysed by beta-glucuronidase: Gusb (100733204).
- NPC => SN-38. NPC + H2O <=> SN-38 + 4-Amino-1-piperidinecarboxylic acid (R08258, EC 3.1.1.1). Catalysed by carboxylesterase 1: Ces1d, 100717197, 100717473, 100721835, 100730472; carboxylesterase 2: 100714126, 100724941, 100734360.
- Isoniazid (JP19/USP/INN) => Isonicotinoyl radical. Isoniazid + Hydrogen peroxide <=> Isonicotinoyl radical + Diimine + 2 H2O (R11906, EC 1.11.2.2). Catalysed by myeloperoxidase: Mpo (100725291).

This pathway is Drug metabolism - other enzymes - Cavia porcellus (domestic guinea pig).
KEGG pathway cpoc00983
Class: Metabolism > Xenobiotics biodegradation and metabolism
